Histidine metabolism - Acetobacter oryzoeni
KEGG pathway aoy00340
Organism: Acetobacter oryzoeni (Prokaryotes > Bacteria > Alphaproteobacteria > Acetobacter)
The steps and any description are KEGG's general ones. This genome's genes are matched to them by orthology.
Class: Metabolism > Amino acid metabolism

## Histidine biosynthesis, PRPP => histidine (module M00026, complete in this genome)
1) 5-Phospho-alpha-D-ribose 1-diphosphate <=> 1-(5-Phospho-D-ribosyl)-ATP. 1-(5-Phospho-D-ribosyl)-ATP + Diphosphate <=> ATP + 5-Phospho-alpha-D-ribose 1-diphosphate (R01071, EC 2.4.2.17). Catalysed by ATP phosphoribosyltransferase: EOV40_009300; ATP phosphoribosyltransferase regulatory subunit: EOV40_001600.
2) 1-(5-Phospho-D-ribosyl)-ATP => Phosphoribosyl-AMP. 1-(5-Phospho-D-ribosyl)-ATP + H2O <=> Phosphoribosyl-AMP + Diphosphate (R04035, EC 3.6.1.31). Catalysed by phosphoribosyl-ATP pyrophosphohydrolase: EOV40_000050.
3) Phosphoribosyl-AMP => 5-(5-Phospho-D-ribosylaminoformimino)-1-(5-phosphoribosyl)-imidazole-4-carboxamide. Phosphoribosyl-AMP + H2O <=> 5-(5-Phospho-D-ribosylaminoformimino)-1-(5-phosphoribosyl)-imidazole-4-carboxamide (R04037, EC 3.5.4.19). Catalysed by phosphoribosyl-AMP cyclohydrolase: hisI (EOV40_008205).
4) 5-(5-Phospho-D-ribosylaminoformimino)-1-(5-phosphoribosyl)-imidazole-4-carboxamide <=> N-(5'-Phospho-D-1'-ribulosylformimino)-5-amino-1-(5''-phospho-D-ribosyl)-4-imidazolecarboxamide (R04640, EC 5.3.1.16). Catalysed by phosphoribosylformimino-5-aminoimidazole carboxamide ribotide isomerase: hisA (EOV40_000040).
5) N-(5'-Phospho-D-1'-ribulosylformimino)-5-amino-1-(5''-phospho-D-ribosyl)-4-imidazolecarboxamide => D-erythro-1-(Imidazol-4-yl)glycerol 3-phosphate. N-(5'-Phospho-D-1'-ribulosylformimino)-5-amino-1-(5''-phospho-D-ribosyl)-4-imidazolecarboxamide + L-Glutamine <=> D-erythro-1-(Imidazol-4-yl)glycerol 3-phosphate + 1-(5'-Phosphoribosyl)-5-amino-4-imidazolecarboxamide + L-Glutamate (R04558, EC 4.3.2.10). Catalysed by imidazole glycerol-phosphate synthase subunit HisF: hisF (EOV40_000045); imidazole glycerol-phosphate synthase subunit HisH: hisH (EOV40_000035).
6) D-erythro-1-(Imidazol-4-yl)glycerol 3-phosphate => 3-(Imidazol-4-yl)-2-oxopropyl phosphate. D-erythro-1-(Imidazol-4-yl)glycerol 3-phosphate <=> 3-(Imidazol-4-yl)-2-oxopropyl phosphate + H2O (R03457, EC 4.2.1.19). Catalysed by imidazoleglycerol-phosphate dehydratase: hisB (EOV40_000030).
7) 3-(Imidazol-4-yl)-2-oxopropyl phosphate <=> L-Histidinol phosphate. L-Histidinol phosphate + 2-Oxoglutarate <=> 3-(Imidazol-4-yl)-2-oxopropyl phosphate + L-Glutamate (R03243, EC 2.6.1.9). Catalysed by histidinol-phosphate aminotransferase: EOV40_010875.
8) L-Histidinol phosphate => L-Histidinol. L-Histidinol phosphate + H2O <=> L-Histidinol + Orthophosphate (R03013, EC 3.1.3.15). Catalysed by histidinol-phosphatase: EOV40_005500.
9) L-Histidinol => L-Histidinal. L-Histidinol + NAD+ <=> L-Histidinal + NADH + H+ (R03012, EC 1.1.1.23). Catalysed by histidinol dehydrogenase: hisD (EOV40_009305).
10) L-Histidinal => L-Histidine. L-Histidinal + H2O + NAD+ <=> L-Histidine + NADH + H+ (R01163, EC 1.1.1.23). Catalysed by histidinol dehydrogenase: hisD.

## Further reactions
L-Glutamate + L-Cysteine => gamma-L-Glutamyl-L-cysteine. ATP + L-Glutamate + L-Cysteine <=> ADP + Orthophosphate + gamma-L-Glutamyl-L-cysteine (R00894, EC 6.3.2.2). Catalysed by glutamate---cysteine ligase: EOV40_008155.
Imidazole-4-acetaldehyde => Imidazole-4-acetate. Imidazole-4-acetaldehyde + NAD+ + H2O <=> Imidazole-4-acetate + NADH + H+ (R04065, EC 1.2.1.3). Catalysed by aldehyde dehydrogenase (NAD+): EOV40_009405.
N-Methylhistamine => Methylimidazole acetaldehyde. N-Methylhistamine + H2O + Oxygen <=> Methylimidazole acetaldehyde + Ammonia + Hydrogen peroxide (R04674, EC 1.4.3.4). Catalysed by monoamine oxidase: EOV40_006280, EOV40_010980.

## Modules complete in this genome
Histidine biosynthesis, PRPP => histidine (M00026)
